Dolichyl-diphosphooligosaccharide biosynthesis

Organism: Oryza sativa aus subgroup
Source: Plant Reactome R-OKA-1119573; GO: oligosaccharide biosynthetic process (GO:0009312)

Inferred computationally, by protein orthology, from the curated rice pathway; names of forms and residue numbers follow that pathway's proteins.

Part of: Carbohydrate metabolism

Steps, following the curated links (steps without a link are placed after those that make their inputs):

(1) (mannosyl)8-(N-acetylglucosaminyl)2-diphosphodolichol+dolichyl beta-D-mannosyl phosphate->(mannosyl)9-(N-acetylglucosaminyl)2-diphosphodolichol+dolichyl-phosphate
Equation: (mannosyl)8-(N-acetylglucosaminyl)2-diphosphodolichol + dolichyl beta-D-mannosyl phosphate -> (mannosyl)9-(N-acetylglucosaminyl)2-diphosphodolichol + dolichyl-phosphate
Location: cytosol
Catalyst: Os03t0670200-01
Followed by: step 2

(2) (mannosyl)9-(N-acetylglucosaminyl)2-diphosphodolichol+dolichyl beta-D-glucosyl phosphate->glucosyl-(mannosyl)9-(N-acetylglucosaminyl)2-diphosphodolichol+dolichyl-phosphate
Equation: (mannosyl)9-(N-acetylglucosaminyl)2-diphosphodolichol + DbGP -> glucosyl-(mannosyl)9-(N-acetylglucosaminyl)2-diphosphodolichol + dolichyl-phosphate
Location: cytosol
Catalyst: Os03t0169500-01
Where:
  DbGP = dolichyl beta-D-glucosyl phosphate
Followed by: step 3

(3) glucosyl-(mannosyl)9-(N-acetylglucosaminyl)2-diphosphodolichol+dolichyl beta-D-glucosyl phosphate->(glucosyl)2(mannosyl)9-(N-acetylglucosaminyl)2-diphosphodolichol+dolichyl-phosphate
Equation: glucosyl-(mannosyl)9-(N-acetylglucosaminyl)2-diphosphodolichol + DbGP -> (glucosyl)2(mannosyl)9-(N-acetylglucosaminyl)2-diphosphodolichol + dolichyl-phosphate
Location: cytosol
Catalyst: Os03t0169500-01

(4) mannosyl-(N-acetylglucosaminyl)2-diphosphodolichol+GDP-D-mannose->(mannosyl)2-(N-acetylglucosaminyl)2-diphosphodolichol+GDP
Equation: mannosyl-(N-acetylglucosaminyl)2-diphosphodolichol + GDP-Man -> (mannosyl)2-(N-acetylglucosaminyl)2-diphosphodolichol + GDP
Location: cytosol
Catalyst: Os03t0670200-01, GDP-Man:Man(1)GlcNAc(2)-PP-Dol alpha-1,3-mannosyltransferase activity (EC 2.4.1.132)
Where:
  GDP-Man = GDP-alpha-D-mannose(2-)
Followed by: step 5

(5) (mannosyl)2-(N-acetylglucosaminyl)2-diphosphodolichol+GDP-D-mannose->(mannosyl)3-(N-acetylglucosaminyl)2-diphosphodolichol+GDP
Equation: (mannosyl)2-(N-acetylglucosaminyl)2-diphosphodolichol + GDP-Man -> (mannosyl)3-(N-acetylglucosaminyl)2-diphosphodolichol + GDP
Location: cytosol
Catalyst: Os03t0670200-01

(6) (mannosyl)6-(N-acetylglucosaminyl)2-diphosphodolichol+dolichyl beta-D-mannosyl phosphate->(mannosyl)7-(N-acetylglucosaminyl)2-diphosphodolichol+dolichyl-phosphate
Equation: (mannosyl)6-(N-acetylglucosaminyl)2-diphosphodolichol + dolichyl beta-D-mannosyl phosphate -> (mannosyl)7-(N-acetylglucosaminyl)2-diphosphodolichol + dolichyl-phosphate
Location: cytosol
Catalyst: Os03t0670200-01

Members (2): Os03t0169500-01, Os03t0670200-01